Pathway: Fructose and mannose metabolism - Pogoniulus pusillus (red-fronted tinkerbird)
KEGG pathway ppus00051
Organism: Pogoniulus pusillus (red-fronted tinkerbird) (Eukaryotes > Animals > Birds > other Telluraves)
The steps and any description are KEGG's general ones. This genome's genes are matched to them by orthology.
Only part of this genome's gene assignments is listed here.
Class: Metabolism > Carbohydrate metabolism

[GDP-Man biosynthesis, Man => GDP-Man (module M01015, complete in this genome)]
1) D-Mannose => D-Mannose 6-phosphate. ATP + D-Mannose <=> ADP + D-Mannose 6-phosphate (R01326, EC 2.7.1.1). Catalysed by hexokinase: HK1 (135176227).
2) D-Mannose 6-phosphate <=> D-Mannose 1-phosphate (R01818, EC 5.4.2.8). Catalysed by phosphomannomutase: PMM2 (135180546), PMM1 (135181780).
3) D-Mannose 1-phosphate => GDP-mannose. GTP + D-Mannose 1-phosphate <=> Diphosphate + GDP-mannose (R00885, EC 2.7.7.13). Catalysed by mannose-1-phosphate guanylyltransferase: GMPPB (135182370), GMPPA (135186613).

[GDP-L-Fuc biosynthesis, GDP-Man => GDP-L-Fuc (module M01016, complete in this genome)]
1) GDP-mannose => GDP-4-dehydro-6-deoxy-D-mannose. GDP-mannose <=> GDP-4-dehydro-6-deoxy-D-mannose + H2O (R00888, EC 4.2.1.47). Catalysed by GDPmannose 4,6-dehydratase: GMDS (135184895).
2) GDP-4-dehydro-6-deoxy-D-mannose => GDP-L-fucose. GDP-L-fucose + NADP+ <=> GDP-4-dehydro-6-deoxy-D-mannose + NADPH + H+ (R05692, EC 1.1.1.271). Catalysed by GDP-L-fucose synthase: GFUS (135181335).

[Further reactions]
- D-Fructose 6-phosphate <=> D-Mannose 6-phosphate. D-Mannose 6-phosphate <=> D-Fructose 6-phosphate (R00772, EC 5.3.1.8). Catalysed by mannose-6-phosphate isomerase: MPI (135182814).
- D-Fructose => D-Fructose 6-phosphate. ATP + D-Fructose <=> ADP + D-Fructose 6-phosphate (R00760, EC 2.7.1.1). Catalysed by hexokinase: HK1.
- D-Fructose 6-phosphate => D-Fructose 1,6-bisphosphate. ATP + D-Fructose 6-phosphate <=> ADP + D-Fructose 1,6-bisphosphate (R00756, EC 2.7.1.11). Catalysed by 6-phosphofructokinase 1: PFKM (135173916), PFKL (135180477), PFKP (135185652).
- D-Fructose 1,6-bisphosphate <=> D-Glyceraldehyde 3-phosphate. D-Fructose 1,6-bisphosphate <=> Glycerone phosphate + D-Glyceraldehyde 3-phosphate (R01068, EC 4.1.2.13). Catalysed by fructose-bisphosphate aldolase, class I: 135174015, ALDOC (135187455), ALDOB (135193036).
- D-Glyceraldehyde 3-phosphate <=> Glycerone phosphate (R01015, EC 5.3.1.1). Catalysed by triosephosphate isomerase (TIM): TPI1 (135182091).
- beta-D-Fructose 2,6-bisphosphate => D-Fructose 6-phosphate. beta-D-Fructose 2,6-bisphosphate + H2O <=> D-Fructose 6-phosphate + Orthophosphate (R00763, EC 3.1.3.46). Catalysed by 6-phosphofructo-2-kinase / fructose-2,6-biphosphatase 3: PFKFB3 (135174965); fructose-2,6-bisphosphatase: TIGAR (135174798); 6-phosphofructo-2-kinase / fructose-2,6-biphosphatase 2: PFKFB2 (135191529); 6-phosphofructo-2-kinase / fructose-2,6-biphosphatase 4: 135182423.
- D-Fructose => D-Fructose 1-phosphate. ATP + D-Fructose <=> ADP + D-Fructose 1-phosphate (R00866, EC 2.7.1.3). Catalysed by ketohexokinase: KHK (135176984).
- D-Fructose 1-phosphate <=> Glycerone phosphate + D-Glyceraldehyde (R02568, EC 4.1.2.13). Catalysed by fructose-bisphosphate aldolase, class I: 135174015, ALDOC, ALDOB.
- D-Glyceraldehyde => D-Glyceraldehyde 3-phosphate. ATP + D-Glyceraldehyde <=> ADP + D-Glyceraldehyde 3-phosphate (R01059, EC 2.7.1.28). Catalysed by triose/dihydroxyacetone kinase / FAD-AMP lyase (cyclizing): TKFC (135186000).
- beta-D-Fructose 2,6-bisphosphate => beta-D-Fructose 6-phosphate. beta-D-Fructose 2,6-bisphosphate + H2O <=> beta-D-Fructose 6-phosphate + Orthophosphate (R02731, EC 3.1.3.46). Catalysed by 6-phosphofructo-2-kinase / fructose-2,6-biphosphatase 3: PFKFB3; fructose-2,6-bisphosphatase: TIGAR.
- D-Sorbitol <=> D-Fructose. D-Sorbitol + NAD+ <=> D-Fructose + NADH + H+ (R00875, EC 1.1.1.14). Catalysed by L-iditol 2-dehydrogenase: SORD (135182755).
- L-Fucose 1-phosphate <=> GDP-L-fucose. GTP + L-Fucose 1-phosphate <=> Diphosphate + GDP-L-fucose (R01951, EC 2.7.7.30). Catalysed by fucose-1-phosphate guanylyltransferase: 135177483.

[Modules complete in this genome]
- GDP-L-Fuc biosynthesis, GDP-Man => GDP-L-Fuc (M01016)
- GDP-Man biosynthesis, Man => GDP-Man (M01015)
- GDP-Man biosynthesis, Fru-6P => GDP-Man (M01000)
